# Multi-process regulation > Rop-GTPase regulatory system > GTPase interactive protein kinase (RBK/RRK)

Organism: Dioscorea dumetorum
Source: MapMan bin assignment (PLAZA 5.0)

Genes assigned to this bin (9):
DDU549G0008, DDU566G0004, DDU500G0037, DDU102G0285, DDU506G0121, DDU253G0016, DDU074G0004, DDU775G0158, DDU477G0057

Identifier: 27.4.7
Parent bin: Multi-process regulation > Rop-GTPase regulatory system
